Organism: Sus scrofa

Ligands in cell-cell communication lists:
- UNC5A: listed by ConnectomeDB2025; inferred from the human pair; PMID 26633812
- UNC5B: listed by ConnectomeDB2025; inferred from the human pair; PMID 26633812
- UNC5C: listed by ConnectomeDB2025; inferred from the human pair; PMID 26633812
- UNC5D: listed by ConnectomeDB2025; inferred from the human pair; PMID 26633812

Receptor: FLRT1